Secondary metabolism > phenolics > flavonoid biosynthesis > flavonols > flavonol synthase
Miscanthus sinensis, MapMan bin assignment (PLAZA 5.0)

Identifier: 9.2.2.6.1
Parent bin: Secondary metabolism > phenolics > flavonoid biosynthesis > flavonols

Genes assigned to this bin (2):
- Misin05G026000
- Misin06G016600
